Pectin degradation in Alteraurantiacibacter buctensis

Class: Glycan metabolism. Proteins placed by automatic annotation (unreviewed entries).

Sub-pathway: 2-dehydro-3-deoxy-D-gluconate from pectin
Step 1 of 5: pectinesterase (EC 3.1.1.11). Genes: GRI99_18480 (A0A844Z4L3)
  [(1->4)-alpha-D-galacturonosyl methyl ester](n) + n H2O = [(1->4)-alpha-D-galacturonosyl](n) + n methanol + n H(+) [RHEA:22380]
